Pyridoxine 5'-phosphate biosynthesis in Motilibacter rhizosphaerae

Class: Cofactor biosynthesis. Proteins placed by automatic annotation (unreviewed entries).

Sub-pathway: pyridoxine 5'-phosphate from D-erythrose 4-phosphate
Step 3 of 5: phosphoserine transaminase (EC 2.6.1.52). Genes: serC (EV189_2922, A0A4Q7NQ98)
  O-phospho-L-serine + 2-oxoglutarate = 3-phosphooxypyruvate + L-glutamate [RHEA:14329]
  4-(phosphooxy)-L-threonine + 2-oxoglutarate = (R)-3-hydroxy-2-oxo-4-phosphooxybutanoate + L-glutamate [RHEA:16573]
